# ABC transporters - Aequorivita marisscotiae
KEGG pathway aequ02010
Organism: Aequorivita marisscotiae (Prokaryotes > Bacteria > Bacteroidota > Aequorivita)
Genes are placed on KEGG's reference pathway by orthology. The organism may not use every step.
Only part of this genome's gene assignments is listed here.
Class: Environmental Information Processing > Membrane transport

[Interactions and regulation (reference wiring, genes placed by orthology)]
  Bacitracin is linked to QCQ61_09355 [bcrA] (relation type not given).
  Lipopolysaccharide is linked to lptB (relation type not given).

[Genes]
  lptB (QCQ61_00695): lipopolysaccharide export system ATP-binding protein [K06861; EC 7.5.2.5]
  QCQ61_08060: ABC transporter ATP-binding protein [K18890]
  QCQ61_09355: bacitracin transport system ATP-binding protein [K19309]
  QCQ61_10395: ABC transporter permease [K19341]
